Cholesterol metabolism in Coprococcus comes ERR1022476
Subsystem of AGORA2 Coprococcus comes ERR1022476, a genome-scale metabolic model of Coprococcus comes ERR1022476, version 2.01. It holds 4 reactions and 4 genes.

- Dimethylallyl diphosphate + Isopentenyl diphosphate → Geranyl diphosphate + Diphosphate in the cytosol. Dimethylallyltranstransferase (EC 2.5.1.1), encoded by unknown genes and ERR1022476.contigs.RAST.CDS.3275.
- Geranyl diphosphate + Isopentenyl diphosphate → Farnesyl diphosphate + Diphosphate in the cytosol. Geranyltranstransferase (EC 2.5.1.10), encoded by ERR1022476.contigs.RAST.CDS.3275 and unknown genes.
- Farnesyl diphosphate + Isopentenyl diphosphate → 2-trans,6-trans,10-trans-geranylgeranyl diphosphate(3-) + Diphosphate in the cytosol. Farnesyltranstransferase (EC 2.5.1.29), encoded by ERR1022476.contigs.RAST.CDS.2372 or ERR1022476.contigs.RAST.CDS.1996.
- Farnesyl diphosphate + Isopentenyl diphosphate → Diphosphate + trans,trans,cis-Geranylgeranyl diphosphate in the cytosol. Farnesyltranstransferase (Trans, Trans, Cis-Geranylgeranyl Diphosphate-Generating) (EC 2.5.1.-), encoded by ERR1022476.contigs.RAST.CDS.62.